Transport, Outer Membrane Porin in Acholeplasma equifetale ATCC 29724
Subsystem of EMBL GEMs Acholeplasma equifetale ATCC 29724, a genome-scale metabolic model of Acholeplasma equifetale ATCC 29724. It holds 17 reactions.
The model file names no subsystems; reactions are grouped by the subsystem or pathway that their identifiers have in BiGG, VMH, KEGG or MetaCyc, so a group may be only a fragment of its pathway.

reaction | equation | compartment | EC | gene rule | PMID
ANHGMtex: GlcNAc-anhMurNAc transport via diffusion (extracellular to periplasm) | N-Acetyl-D-glucosamine(anhydrous)N-Acetylmuramic acid [extracellular space] ⇌ N-Acetyl-D-glucosamine(anhydrous)N-Acetylmuramic acid [periplasm] | several | - | - | -
CA2tex: Calcium (Ca+2) transport via diffusion (extracellular to periplasm) | Calcium [extracellular space] ⇌ Calcium [periplasm] | several | 3.6.3.8 | - | -
CD2tex: Cadmium (Cd+2) transport via diffusion (extracellular to periplasm) | Cadmium [extracellular space] ⇌ Cadmium [periplasm] | several | - | - | -
CU2tex: Copper (Cu+2) transport via diffusion (extracellular to periplasm) | Cu2+ [extracellular space] ⇌ Cu2+ [periplasm] | several | - | - | -
FE3tex: Iron (III) transport via diffusion (extracellular to periplasm) | Fe3+ [extracellular space] ⇌ Fe3+ [periplasm] | several | - | - | -
G3PGtex: Glycerophoglycerol transport via diffusion (extracellular to periplasm) | Glycerophosphoglycerol [extracellular space] ⇌ Glycerophosphoglycerol [periplasm] | several | - | - | -
GALtex: D-galactose transport via diffusion (extracellular to periplasm) | D-Galactose [extracellular space] ⇌ D-Galactose [periplasm] | several | - | - | -
GLYC3Ptex: Glycerol-3-phosphate transport via diffusion (extracellular to periplasm) | Glycerol 3-phosphate [extracellular space] ⇌ Glycerol 3-phosphate [periplasm] | several | - | - | -
H2Otex: H2O transport via diffusion (extracellular to periplasm) | H2O [extracellular space] ⇌ H2O [periplasm] | several | - | none (spontaneous) | -
HXAtex: Hexanoate transport via diffusion (extracellular to periplasm) | Hexanoate (n-C6:0) [extracellular space] ⇌ Hexanoate (n-C6:0) [periplasm] | several | - | - | -
LALALGLUtex: L-alanyl-L-glutamate transport via diffusion (extracellular to periplasm) | L-alanine-L-glutamate [extracellular space] ⇌ L-alanine-L-glutamate [periplasm] | several | - | - | -
LCTStex: Lactose transport via diffusion (extracellular to periplasm) | Lactose [extracellular space] ⇌ Lactose [periplasm] | several | - | - | -
MG2tex: Magnesium (Mg+2) transport via diffusion (extracellular to periplasm) | Magnesium [extracellular space] ⇌ Magnesium [periplasm] | several | - | - | -
N2Otex: Nitrious oxide transport via diffusion (extracellular to periplasm) | Nitrous oxide [extracellular space] ⇌ Nitrous oxide [periplasm] | several | - | - | -
NACtex: Nicotinic acid transport via diffusion (extracellular to periplasm) | Nicotinate [extracellular space] ⇌ Nicotinate [periplasm] | several | - | - | -
NH4tex: Ammonia transport via diffusion (extracellular to periplasm) | Ammonium [extracellular space] ⇌ Ammonium [periplasm] | several | - | none (spontaneous) | -
PItex: Phosphate transport via diffusion (extracellular to periplasm) | Phosphate [extracellular space] ⇌ Phosphate [periplasm] | several | - | - | -